Organism: Petunia axillaris
Source: MapMan bin assignment (PLAZA 5.0)

Genes assigned to this bin (4):
Peaxi162Scf00003g02813, Peaxi162Scf00040g00315, Peaxi162Scf00121g00244, Peaxi162Scf00122g00251

MapMan bin: Solute transport > carrier-mediated transport > APC superfamily > AAAP family > amino acid transporter (ANT)
Identifier: 24.2.3.4.4
Parent bin: Solute transport > carrier-mediated transport > APC superfamily > AAAP family
